Tricarboxylic acid cycle in Microvirga brassicacearum

Class: Carbohydrate metabolism. Proteins placed by automatic annotation (unreviewed entries).

Sub-pathway: isocitrate from oxaloacetate
Step 1 of 2: citrate synthase (unknown stereospecificity) (EC 2.3.3.16); citrate (Si)-synthase (EC 2.3.3.1). Genes: gltA (FEZ63_01550, A0A5N3PIQ5)
  oxaloacetate + acetyl-CoA + H2O = citrate + CoA + H(+) [RHEA:16845]
Step 2 of 2: aconitate hydratase (EC 4.2.1.3). Genes: acnA (FEZ63_12655, A0A5N3PAI4)
  citrate = D-threo-isocitrate [RHEA:10336]
Step 2 of 2: aconitate hydratase (EC 4.2.1.3); 2-methylisocitrate dehydratase (EC 4.2.1.99). Genes: acnA (FEZ63_20150, A0A5N3P5R3)
  citrate = D-threo-isocitrate [RHEA:10336]
  (2S,3R)-3-hydroxybutane-1,2,3-tricarboxylate = 2-methyl-cis-aconitate + H2O [RHEA:17941]

Sub-pathway: succinate from succinyl-CoA (ligase route)
Step 1 of 1: succinate--CoA ligase (ADP-forming) (EC 6.2.1.5); succinate--CoA ligase (GDP-forming) (EC 6.2.1.4). Genes: sucD (FEZ63_21820, A0A5N3P4W0)
  succinate + ATP + CoA = succinyl-CoA + ADP + phosphate [RHEA:17661]
  GTP + succinate + CoA = succinyl-CoA + GDP + phosphate [RHEA:22120]
Step 1 of 1: succinate--CoA ligase (ADP-forming) (EC 6.2.1.5); succinate--CoA ligase (GDP-forming) (EC 6.2.1.4); malate--CoA ligase (EC 6.2.1.9). Genes: sucC (FEZ63_21815, A0A5N3P4M6)
  succinate + ATP + CoA = succinyl-CoA + ADP + phosphate [RHEA:17661]
  GTP + succinate + CoA = succinyl-CoA + GDP + phosphate [RHEA:22120]
  (S)-malate + ATP + CoA = (S)-malyl-CoA + ADP + phosphate [RHEA:26193]

Sub-pathway: fumarate from succinate (eukaryal route)
Step 1 of 1: succinate dehydrogenase (EC 1.3.5.1). Genes: FEZ63_21790 (A0A5N3P4M5), FEZ63_21785 (A0A5N3P4Q0)
  a quinone + succinate = fumarate + a quinol [RHEA:40523]

Sub-pathway: (S)-malate from fumarate
Step 1 of 1: fumarate hydratase (EC 4.2.1.2). Genes: fumC (FEZ63_11250, A0A5N3PBC7)
  (S)-malate = fumarate + H2O [RHEA:12460]

Not placed at a step:
Other members. Genes: sdhD (FEZ63_21780, A0A5N3P4P1)
